Organism: Nomascus leucogenys. Proteins placed by automatic annotation (unreviewed entries).

Sub-pathway: FAD from FMN
Step 1 of 1: FAD synthase (EC 2.7.7.2). Genes: FLAD1 (G1RLG1)
  FMN + ATP + H(+) = FAD + diphosphate [RHEA:17237]

Pathway: FAD biosynthesis (cofactor biosynthesis) in Nomascus leucogenys.
